# galactosemia pathway

Organism: Chinchilla lanigera
Source: Rat Genome Database Pathway Ontology annotations
Evidence codes: ISO sequence orthology

A galactosemia resulting from defects in the galactose-1-phosphate uridylyltransferase enzyme GALT.

Genes annotated directly: ISO from SMPDB (13):
- Glb1 (galactosidase beta 1)
- Gla (galactosidase alpha)
- Gale (UDP-galactose-4-epimerase)
- Gck (glucokinase)
- Pgm1 (phosphoglucomutase 1)
- G6pc1 (glucose-6-phosphatase catalytic subunit 1)
- Ugp2 (UDP-glucose pyrophosphorylase 2)
- B4galt1 (beta-1,4-galactosyltransferase 1)
- Gaa (alpha glucosidase)
- Galt (galactose-1-phosphate uridylyltransferase)
- Hk1 (hexokinase 1)
- Galk1 (galactokinase 1)
- Lct (lactase)

Identifier: PW:0002092
Synonyms: classic galactosemia pathway; galactose-1-phosphate uridylyl transferase deficiency pathway; GALT deficiency pathway
Parent terms: is a galactosemias pathway
